Organism: Zea mays
Source: MapMan bin assignment (MapMan store resource 537)

Genes assigned to this bin (3):
- LOC100037782 (required to maintain repression 7)
- LOC100194099 (putative DNA-directed RNA polymerase subunit family protein)
- LOC103641221 (DNA-directed RNA polymerases IV and V subunit 2)

MapMan bin: RNA biosynthesis > DNA-dependent RNA polymerase complexes > RNA polymerase V complex > subunit NRPE2
Identifier: 15.1.5.2
Parent bin: RNA biosynthesis > DNA-dependent RNA polymerase complexes > RNA polymerase V complex
